Pathway: Glycolysis / Gluconeogenesis - Corynebacterium atypicum
KEGG pathway cax00010
Organism: Corynebacterium atypicum (Prokaryotes > Bacteria > Actinomycetota > Corynebacterium)
Derived from the reference map by orthology, which does not show that the pathway is active here.
Class: Metabolism > Carbohydrate metabolism

Gluconeogenesis, oxaloacetate => fructose-6P (module M00003, complete in this genome):
1) Oxaloacetate => Phosphoenolpyruvate. GTP + Oxaloacetate <=> GDP + Phosphoenolpyruvate + CO2 (R00431, EC 4.1.1.32). Catalysed by phosphoenolpyruvate carboxykinase (GTP): CATYP_09865. Alternatively: ITP + Oxaloacetate <=> IDP + Phosphoenolpyruvate + CO2 (R00726, EC 4.1.1.32). Catalysed by phosphoenolpyruvate carboxykinase (GTP): CATYP_09865.
2) Phosphoenolpyruvate <=> 2-Phospho-D-glycerate. 2-Phospho-D-glycerate <=> Phosphoenolpyruvate + H2O (R00658, EC 4.2.1.11). Catalysed by enolase 1/2/3: eno (CATYP_03600).
3) 2-Phospho-D-glycerate <=> 3-Phospho-D-glycerate (R01518, EC 5.4.2.11). Catalysed by 2,3-bisphosphoglycerate-dependent phosphoglycerate mutase: gpmA (CATYP_01575).
4) 3-Phospho-D-glycerate <=> 3-Phospho-D-glyceroyl phosphate. ATP + 3-Phospho-D-glycerate <=> ADP + 3-Phospho-D-glyceroyl phosphate (R01512, EC 2.7.2.3). Catalysed by phosphoglycerate kinase: pgk (CATYP_04975).
5) 3-Phospho-D-glyceroyl phosphate <=> D-Glyceraldehyde 3-phosphate. D-Glyceraldehyde 3-phosphate + Orthophosphate + NAD+ <=> 3-Phospho-D-glyceroyl phosphate + NADH + H+ (R01061, EC 1.2.1.12). Catalysed by glyceraldehyde 3-phosphate dehydrogenase (phosphorylating): CATYP_04970.
6) D-Glyceraldehyde 3-phosphate <=> Glycerone phosphate (R01015, EC 5.3.1.1). Catalysed by triosephosphate isomerase (TIM): CATYP_04980.
7) Glycerone phosphate + D-Glyceraldehyde 3-phosphate <=> D-Fructose 1,6-bisphosphate. D-Fructose 1,6-bisphosphate <=> Glycerone phosphate + D-Glyceraldehyde 3-phosphate (R01068, EC 4.1.2.13). Catalysed by fructose-bisphosphate aldolase, class II: CATYP_09340.
8) D-Fructose 1,6-bisphosphate => D-Fructose 6-phosphate. D-Fructose 1,6-bisphosphate + H2O <=> D-Fructose 6-phosphate + Orthophosphate (R00762, EC 3.1.3.11). Catalysed by fructose-1,6-bisphosphatase II: glpX (CATYP_03715).

Pyruvate oxidation, pyruvate => acetyl-CoA (module M00307, complete in this genome):
1) Pyruvate + Thiamin diphosphate => 2-(alpha-Hydroxyethyl)thiamine diphosphate. Pyruvate + Thiamin diphosphate <=> 2-(alpha-Hydroxyethyl)thiamine diphosphate + CO2 (R00014, EC 1.2.4.1). Catalysed by pyruvate dehydrogenase E1 component: CATYP_07670.
2) 2-(alpha-Hydroxyethyl)thiamine diphosphate + Enzyme N6-(lipoyl)lysine <=> [Dihydrolipoyllysine-residue acetyltransferase] S-acetyldihydrolipoyllysine + Thiamin diphosphate (R03270, EC 1.2.4.1). Catalysed by pyruvate dehydrogenase E1 component: CATYP_07670.
3) [Dihydrolipoyllysine-residue acetyltransferase] S-acetyldihydrolipoyllysine <=> Acetyl-CoA + Enzyme N6-(dihydrolipoyl)lysine. Acetyl-CoA + Enzyme N6-(dihydrolipoyl)lysine <=> CoA + [Dihydrolipoyllysine-residue acetyltransferase] S-acetyldihydrolipoyllysine (R02569, EC 2.3.1.12). Catalysed by pyruvate dehydrogenase E2 component (dihydrolipoyllysine-residue acetyltransferase): CATYP_07520.
Alternative to steps 1-3: Pyruvate => Acetyl-CoA. Pyruvate + CoA + NAD+ <=> Acetyl-CoA + CO2 + NADH + H+ (R00209, EC 1.2.1.104). Catalysed by pyruvate dehydrogenase E1 component: CATYP_07670; dihydrolipoyl dehydrogenase: CATYP_01495; pyruvate dehydrogenase E2 component (dihydrolipoyllysine-residue acetyltransferase): CATYP_07520.
4) Enzyme N6-(dihydrolipoyl)lysine <=> Enzyme N6-(lipoyl)lysine. Enzyme N6-(dihydrolipoyl)lysine + NAD+ <=> Enzyme N6-(lipoyl)lysine + NADH + H+ (R07618, EC 1.8.1.4). Catalysed by dihydrolipoyl dehydrogenase: CATYP_01495.

Glycolysis (Embden-Meyerhof pathway), glucose => pyruvate (module M00001, partly present):
1) alpha-D-Glucose => alpha-D-Glucose 6-phosphate. ATP + alpha-D-Glucose <=> ADP + alpha-D-Glucose 6-phosphate (R01786, EC 2.7.1.2). Catalysed by glucokinase: CATYP_07430. Alternatively: Polyphosphate + alpha-D-Glucose <=> Polyphosphate + alpha-D-Glucose 6-phosphate (R02189, EC 2.7.1.63). Catalysed by polyphosphate glucokinase: CATYP_04500.
2) alpha-D-Glucose 6-phosphate <=> D-Fructose 6-phosphate (R13199, EC 5.3.1.9). Catalysed by glucose-6-phosphate isomerase: CATYP_03235.
3) D-Fructose 6-phosphate => D-Fructose 1,6-bisphosphate. ATP + D-Fructose 6-phosphate <=> ADP + D-Fructose 1,6-bisphosphate (R00756, EC 2.7.1.11). Catalysed by ATP-dependent phosphofructokinase / diphosphate-dependent phosphofructokinase: CATYP_06210.
4) D-Fructose 1,6-bisphosphate <=> Glycerone phosphate + D-Glyceraldehyde 3-phosphate. Reaction R01068 (CATYP_09340), as in step 7 of module M00003.
5) Glycerone phosphate <=> D-Glyceraldehyde 3-phosphate. Reaction R01015 (CATYP_04980), as in step 6 of module M00003.
6) D-Glyceraldehyde 3-phosphate <=> 3-Phospho-D-glyceroyl phosphate. Reaction R01061 (CATYP_04970), as in step 5 of module M00003.
7) 3-Phospho-D-glyceroyl phosphate <=> 3-Phospho-D-glycerate. Reaction R01512 (pgk), as in step 4 of module M00003.
8) 3-Phospho-D-glycerate <=> 2-Phospho-D-glycerate. Reaction R01518 (gpmA), as in step 3 of module M00003.
9) 2-Phospho-D-glycerate <=> Phosphoenolpyruvate. Reaction R00658 (eno), as in step 2 of module M00003.
10) Phosphoenolpyruvate => Pyruvate. Reaction R00200. No gene is listed for this step.

Further reactions:
beta-D-Glucose => beta-D-Glucose 6-phosphate. ATP + beta-D-Glucose <=> ADP + beta-D-Glucose 6-phosphate (R01600, EC 2.7.1.2). Catalysed by glucokinase: CATYP_07430.
beta-D-Glucose => beta-D-Glucose 6-phosphate. Polyphosphate + beta-D-Glucose <=> Polyphosphate + beta-D-Glucose 6-phosphate (R02187, EC 2.7.1.63). Catalysed by polyphosphate glucokinase: CATYP_04500.
alpha-D-Glucose 6-phosphate <=> beta-D-Glucose 6-phosphate (R02739, EC 5.3.1.9). Catalysed by glucose-6-phosphate isomerase: CATYP_03235.
alpha-D-Glucose 6-phosphate <=> beta-D-Fructose 6-phosphate (R02740, EC 5.3.1.9). Catalysed by glucose-6-phosphate isomerase: CATYP_03235.
D-Fructose 6-phosphate <=> D-Fructose 1,6-bisphosphate. Diphosphate + D-Fructose 6-phosphate <=> Orthophosphate + D-Fructose 1,6-bisphosphate (R00764, EC 2.7.1.90). Catalysed by ATP-dependent phosphofructokinase / diphosphate-dependent phosphofructokinase: CATYP_06210.
(S)-Lactate <=> Pyruvate. (S)-Lactate + NAD+ <=> Pyruvate + NADH + H+ (R00703, EC 1.1.1.27). Catalysed by L-lactate dehydrogenase: ldh (CATYP_10050).
D-Glucose 1-phosphate <=> alpha-D-Glucose 6-phosphate (R00959, EC 5.4.2.2). Catalysed by phosphoglucomutase: CATYP_08600.

Modules complete in this genome:
Gluconeogenesis, oxaloacetate => fructose-6P (M00003)
Pyruvate oxidation, pyruvate => acetyl-CoA (M00307)
